EMBL GEMs Legionella moravica DSM 19234, a genome-scale metabolic model of Legionella moravica DSM 19234: subsystems with one or two reactions
The model file names no subsystems; reactions are grouped by the subsystem or pathway that their identifiers have in BiGG, VMH, KEGG or MetaCyc, so a group may be only a fragment of its pathway.

Benzoate degradation
- CoA + 3-Oxoadipyl-CoA → Acetyl-CoA + Succinyl-CoA in the cytosol. 3-oxoadipyl-CoA thiolase (EC 2.3.1.174), encoded by WP_028384728.1.

Aminosugars metabolism
- N-Acetyl-D-glucosamine 6-phosphate ⇌ N-Acetyl-D-glucosamine 1-phosphate in the cytosol. Phosphoacetylglucosamine mutase (EC 5.4.2.3), no gene assigned.

Carbohydrate Metabolism
- (S)-2-Acetolactate + H+ → CO2 + R Acetoin in the cytosol. Acetolactate decarboxylase (EC 4.1.1.5), encoded by WP_028385317.1.

Propanoate metabolism
- ATP + CoA + Propionate (n-C3:0) → AMP + Propanoyl-CoA + Diphosphate in the cytosol. Acetyl-CoA synthase (propionate) (EC 6.2.1.17), encoded by WP_028383078.1.
- CoA + NAD+ + (S)-Methylmalonate semialdehyde → CO2 + NADH + Propanoyl-CoA in the cytosol. (S)-Methylmalonate semialdehyde:NAD+ oxidoreductase (CoA-propanoylating) (EC 1.2.1.27), encoded by WP_028385448.1.

Alternate Carbon, Butanediol Metabolism
- CoA + NAD+ + R Acetoin → Acetaldehyde + Acetyl-CoA + H+ + NADH in the cytosol. Acetoin dehydrogenase, no gene assigned.

Coenzymes and prosthetic groups
- 5-amino-1-(5-phospho-D-ribosyl)imidazole + H2O → 4-Amino-5-hydroxymethyl-2-methylpyrimidine + Glycolaldehyde + 0.5 O2 + Phosphate in the cytosol. 4 amino 5 hydroxymethyl 2 methylpyrimidine synthetase, no gene assigned.

IMP Biosynthesis
- 5-amino-1-(5-phospho-D-ribosyl)imidazole + CO2 ⇌ 5-amino-1-(5-phospho-D-ribosyl)imidazole-4-carboxylate + H+ in the cytosol. Phosphoribosylaminoimidazole carboxylase (EC 4.1.1.21), no gene assigned.

Stickland Reaction
- 2-Oxoglutarate + D-Alanine ⇌ D-Glutamate + Pyruvate in the cytosol. D-alanine transaminase (EC 2.6.1.21), encoded by WP_028384630.1.

Redox Metabolism
- Formaldehyde + H2O + NAD+ → Formate + 2 H+ + NADH in the cytosol. Aldehyde dehydrogenase  formaldehyde  NAD (EC 1.2.1.46), encoded by WP_028383589.1.

Other Amino Acid Metabolism
- Choline + NAD+ → Betaine aldehyde + H+ + NADH in the cytosol. Choline dehydrogenase (EC 1.1.1.1), encoded by WP_028385502.1.
- D-Alanine + H2O + O2 → Hydrogen peroxide + Ammonium + Pyruvate in the cytosol. D amino acid oxidase (EC 1.4.3.3), encoded by WP_028384655.1.

Nucleotides
- CMP + CTP ⇌ 2 CDP in the cytosol. Adenylate kinase, encoded by WP_028384517.1.
- CTP + DCMP ⇌ CDP + DCDP in the cytosol. Adenylate kinase, encoded by WP_028384517.1.

Pyrimidine metabolism
- CTP + H+ + H2O → Ammonium + UTP in the cytosol. DCTP deaminase (EC 3.5.4.13), encoded by WP_028382877.1.
- ITP + Uridine → H+ + IDP + UMP in the cytosol. Uridine kinase (ITP:Uridine) (EC 2.7.1.48), encoded by WP_028385011.1.

Riboflavin metabolism
- GTP + 3 H2O → Formate + 2 H+ + Diphosphate + 2 5 Diamino 6 hydroxy 4 5 phosphoribosylamino pyrimidine in the cytosol. GTP cyclohydrolase II, encoded by WP_028384353.1.
- H+ + H2O + 2 5 Diamino 6 hydroxy 4 5 phosphoribosylamino pyrimidine → 5-Amino-6-(5'-phosphoribosylamino)uracil + Ammonium in the cytosol. Diaminohydroxyphosphoribosylaminopyrimidine deaminase, encoded by WP_028385028.1.

Tetrahydrobiopterin
- H+ + NADH + 6,7-Dihydrobiopterin → NAD+ + Tetrahydrobiopterin in the cytosol. 6,7-dihydropteridine reductase (EC 1.5.1.34), no gene assigned.

Polyprenyl Metabolism
- Farnesyl diphosphate + 7 Isopentenyl diphosphate → 7 Diphosphate + All trans Decaprenyl diphosphate in the cytosol. Decaprenyl synthase (EC 2.5.1.91), encoded by WP_028383698.1.
- Isopentenyl diphosphate + All trans Decaprenyl diphosphate → Diphosphate + Undecaprenyl diphosphate in the cytosol. Undecaprenyl-diphosphate synthase, encoded by WP_028383698.1.

Energy Metabolism
- 2 Fe3+ [extracellular space] + Ubiquinol [cytosol] → 2 Fe2+ [extracellular space] + 2 H+ [extracellular space] + Ubiquinone [cytosol]. Quinon:iron(III) oxidoreductase, no gene assigned.
- 3 H+ [cytosol] + NADH [cytosol] + Ubiquinone [cytosol] → NAD+ [cytosol] + 2 H+ [extracellular space] + Ubiquinol [cytosol]. NADH dehydrogenase, encoded by WP_028383357.1.

Central Metabolism
- FAD + Glycerol 3-phosphate → Dihydroxyacetone phosphate + FADH2 in the cytosol. Glycerol-3-phosphate dehydrogenase (FAD) (EC 1.1.99.5), encoded by WP_028384519.1.
- Acetoacetate + Succinyl-CoA → Acetoacetyl-CoA + Succinate in the cytosol. 3-oxoacid CoA-transferase (Succinyl-CoA: acetoacetate) (EC 2.8.3.5), no gene assigned.

Galactose metabolism
- Alpha-D-Galactose 1-phosphate + H+ + UTP ⇌ Diphosphate + UDPgalactose in the cytosol. Galactose 1 phosphate uridylyltransferase (EC 2.7.7.64), no gene assigned.

Putative Transporters
- 4-Aminobutanoate [cytosol] + L-Glutamate [extracellular space] ⇌ L-Glutamate [cytosol] + 4-Aminobutanoate [extracellular space]. 4-aminobutyrate/glutamate antiport, encoded by WP_028383615.1.
- 3-(3-hydroxy-phenyl)propionate [extracellular space] + H+ [extracellular space] ⇌ 3-(3-hydroxy-phenyl)propionate [cytosol] + H+ [cytosol]. 3-(3-hydroxyphenyl)propionate transport via proton symport, reversible, no gene assigned.

Calvin cycle/Pentose phosphate pathway
- (R)-S-Lactoylglutathione ⇌ Reduced glutathione + Methylglyoxal in the cytosol. Glyoxalase I; Ni-dependent (EC 4.4.1.5), no gene assigned.

Butanoate metabolism
- CO2 + H2O ⇌ H+ + Bicarbonate in the cytosol. HCO3 equilibration reaction (EC 4.2.1.1), encoded by WP_028383503.1 or WP_028384427.1 or WP_028384765.1 (can also be spontaneous).

Terpenoid backbone biosynthesis
- Hydroxymethylglutaryl CoA → Acetoacetate + Acetyl-CoA in the cytosol. Hydroxymethylglutaryl-CoA lyase (EC 4.1.3.4), encoded by WP_028383077.1.

Citrate cycle (TCA cycle)
- Isocitrate + NAD+ ⇌ 2-Oxoglutarate + CO2 + NADH in the cytosol. Isocitrate dehydrogenase (NAD) (EC 1.1.1.41), encoded by WP_028383330.1.

Nucleotide Metabolism
- H+ + H2O + 5-Methylcytosine ⇌ Ammonium + Thymine in the cytosol. 5-Methylcytosine aminohydrolase (EC 3.5.4.1), encoded by WP_028383414.1.

Inositol phosphate metabolism
- D-Glucose 6-phosphate → 1D-myo-Inositol 1-phosphate in the cytosol. Myo Inositol 1 phosphate synthase (EC 5.5.1.4), no gene assigned.

1 2 Propanediol Catabolism
- CoA + NAD+ + Propanal ⇌ H+ + NADH + Propanoyl-CoA in the cytosol. Methylmalonate-semialdehyde dehydrogenase (propanol) (EC 1.2.1.87), encoded by WP_028385448.1.

Inositol Metabolism
- CoA + Malonate semialdehyde + NAD+ → Acetyl-CoA + CO2 + NADH in the cytosol. Methylmalonate-semialdehyde dehydrogenase (malonic semialdehyde) (EC 1.2.1.27), encoded by WP_028385448.1.

Other
- H+ + Ammonia ⇌ Ammonium in the cytosol. Ammomnium proton dissociation, spontaneous (no gene).

Biomass and maintenance functions
- ATP + H2O → ADP + H+ + Phosphate in the cytosol. Nucleoside-triphosphatase (ATP) (EC 3.6.4.9), encoded by WP_028383393.1 or WP_028385274.1 or WP_035921101.1.
- ATP + H2O → ADP + H+ + Phosphate in the cytosol. ATP maintenance requirement (EC 3.6.1.15, 3.6.1.3, 3.6.1.5), spontaneous (no gene).

Nitrite metabolism
- Nitrate + Reduced thioredoxin → H2O + Nitrite + Oxidized thioredoxin in the cytosol. NTRARz, encoded by WP_028382886.1.

Gluconeogenesis
- H+ + Pyruvate + Lipoamide → CO2 + S-Acetyldihydrolipoamide in the cytosol. Pyruvate dehydrogenase (lipoamide) (EC 1.2.4.1), encoded by WP_028384624.1.
- CoA + S-Acetyldihydrolipoamide ⇌ Acetyl-CoA + Dihydrolipoamide in the cytosol. Pyruvate dehydrogenase (dihydrolipoamide) reversible (EC 2.3.1.12), encoded by WP_028384623.1.

Homogentisate Pathway
- O2 + L-Phenylalanine + Tetrahydrobiopterin → H2O + L-Tyrosine + 6,7-Dihydrobiopterin in the cytosol. L-Phenylalanine,tetrahydrobiopterin:oxygen oxidoreductase (4-hydroxylating) Phenylalanine, tyrosine and tryptophan biosynthesis EC:1.14.16.1, encoded by WP_028383137.1.

Fatty Acid Metabolism
- H2O + Phosphatidylethanolamine (dihexadecanoyl, n-C16:0) → 2-Acyl-sn-glycero-3-phosphoethanolamine (n-C16:0) + H+ + Hexadecanoate (n-C16:0) in the cytosol. PLIPA1E160 (EC 3.1.1.32), no gene assigned.
- H2O + Phosphatidylethanolamine (dioctadecanoyl, n-C18:0) → 2-Acyl-sn-glycero-3-phosphoethanolamine (n-C18:0) + H+ + Octadecanoate (n-C18:0) in the cytosol. PLIPA1E180 (EC 3.1.1.32), no gene assigned.

Respiration
- ATP + Diphosphate → ADP + Inorganic triphosphate in the cytosol. Polyphosphate kinase, encoded by WP_035922572.1.

Nucleotides and nucleic acids
- ATP + 2-(Formamido)-N1-(5-phospho-D-ribosyl)acetamidine → ADP + 5-amino-1-(5-phospho-D-ribosyl)imidazole + H+ + Phosphate in the cytosol. Phosphoribosylaminoimidazole synthetase (EC 6.3.3.1), encoded by WP_028383458.1.

Vitamin B6 metabolism
- O2 + Pyridoxine → Hydrogen peroxide + Pyridoxal in the cytosol. Pyridoxine oxidase (EC 1.4.3.5), encoded by WP_028383287.1.

Pyridoxine Metabolism
- 2 Hydrogen peroxide + Pyridoxamine → 2 H2O + Ammonium + 0.5 O2 + Pyridoxal in the cytosol. Pyridoxal oxidase (EC 1.4.3.5), encoded by WP_028383287.1.

Alanine, aspartate and glutamate metabolism
- Pyruvate + L-Serine ⇌ L-Alanine + Hydroxypyruvate in the cytosol. Serine-pyruvate aminotransferase (EC 2.6.1.51), no gene assigned.

Cofactor and Prosthetic Group Metabolism
- Hydrogen peroxide + Reduced thioredoxin → 2 H2O + Oxidized thioredoxin in the cytosol. Hydrogen peroxide reductase (thioredoxin) (EC 1.11.1.16), encoded by (WP_028382766.1 and WP_028382862.1) or (WP_028382766.1 and WP_028384518.1) or (WP_028384332.1 and WP_028384518.1).

Thiamine metabolism
- H2O + Thiamin → 4-Amino-5-hydroxymethyl-2-methylpyrimidine + 4-Methyl-5-(2-hydroxyethyl)-thiazole + H+ in the cytosol. Thiaminase (EC 3.5.99.2), encoded by WP_051190573.1.

Aromatic Compounds Degradation, Toluene Pathway
- H+ + NADH + O2 + Toluene → H2O + NAD+ + Benzyl alcohol in the cytosol. Toluene monooxygenase  pWW0 (EC 1.14.13, 1.14.13.), encoded by WP_028382926.1 and WP_028383896.1.